Pathway: Peptidoglycan biosynthesis - Mucilaginibacter gossypii
KEGG pathway mgos00550
Organism: Mucilaginibacter gossypii (Prokaryotes > Bacteria > Bacteroidota > Mucilaginibacter)
Derived from the reference map by orthology, which does not show that the pathway is active here.
Class: Metabolism > Glycan biosynthesis and metabolism

## Reactions
UDP-N-acetyl-alpha-D-glucosamine => UDP-N-acetyl-3-(1-carboxyvinyl)-D-glucosamine. Phosphoenolpyruvate + UDP-N-acetyl-alpha-D-glucosamine <=> UDP-N-acetyl-3-(1-carboxyvinyl)-D-glucosamine + Orthophosphate (R00660, EC 2.5.1.7). Catalysed by UDP-N-acetylglucosamine 1-carboxyvinyltransferase: murA (DIU38_014015).
UDP-N-acetyl-3-(1-carboxyvinyl)-D-glucosamine => UDP-N-acetylmuramate. UDP-N-acetylmuramate + NAD+ <=> UDP-N-acetyl-3-(1-carboxyvinyl)-D-glucosamine + NADH + H+ (R03191, EC 1.3.1.98). Catalysed by UDP-N-acetylmuramate dehydrogenase: murB (DIU38_000195).
UDP-N-acetylmuramate => UDP-N-acetylmuramoyl-L-alanine. ATP + UDP-N-acetylmuramate + L-Alanine <=> ADP + Orthophosphate + UDP-N-acetylmuramoyl-L-alanine (R03193, EC 6.3.2.8). Catalysed by UDP-N-acetylmuramate--alanine ligase: DIU38_020610.
UDP-N-acetylmuramoyl-L-alanine => UDP-N-acetylmuramoyl-L-alanyl-D-glutamate. ATP + UDP-N-acetylmuramoyl-L-alanine + D-Glutamate <=> ADP + Orthophosphate + UDP-N-acetylmuramoyl-L-alanyl-D-glutamate (R02783, EC 6.3.2.9). Catalysed by UDP-N-acetylmuramoylalanine--D-glutamate ligase: murD (DIU38_020625).
UDP-N-acetylmuramoyl-L-alanyl-gamma-D-glutamyl-L-lysine + D-Alanyl-D-alanine => UDPMurNAc(oyl-L-Ala-D-gamma-Glu-L-Lys-D-Ala-D-Ala). ATP + UDP-N-acetylmuramoyl-L-alanyl-gamma-D-glutamyl-L-lysine + D-Alanyl-D-alanine <=> ADP + Orthophosphate + UDPMurNAc(oyl-L-Ala-D-gamma-Glu-L-Lys-D-Ala-D-Ala) (R04573, EC 6.3.2.10). Catalysed by Alr-MurF fusion protein: DIU38_003495; UDP-N-acetylmuramoyl-tripeptide--D-alanyl-D-alanine ligase: murF (DIU38_028805).
UDPMurNAc(oyl-L-Ala-D-gamma-Glu-L-Lys-D-Ala-D-Ala) + di-trans,poly-cis-Undecaprenyl phosphate => MurAc(oyl-L-Ala-D-gamma-Glu-L-Lys-D-Ala-D-Ala)-diphospho-undecaprenol. UDPMurNAc(oyl-L-Ala-D-gamma-Glu-L-Lys-D-Ala-D-Ala) + di-trans,poly-cis-Undecaprenyl phosphate <=> UMP + MurAc(oyl-L-Ala-D-gamma-Glu-L-Lys-D-Ala-D-Ala)-diphospho-undecaprenol (R05629, EC 2.7.8.13). Catalysed by phospho-N-acetylmuramoyl-pentapeptide-transferase: DIU38_020630.
MurAc(oyl-L-Ala-D-gamma-Glu-L-Lys-D-Ala-D-Ala)-diphospho-undecaprenol => Undecaprenyl-diphospho-N-acetylmuramoyl-(N-acetylglucosamine)-L-alanyl-gamma-D-glutamyl-L-lysyl-D-alanyl-D-alanine. MurAc(oyl-L-Ala-D-gamma-Glu-L-Lys-D-Ala-D-Ala)-diphospho-undecaprenol + UDP-N-acetyl-alpha-D-glucosamine <=> Undecaprenyl-diphospho-N-acetylmuramoyl-(N-acetylglucosamine)-L-alanyl-gamma-D-glutamyl-L-lysyl-D-alanyl-D-alanine + UDP (R05662, EC 2.4.1.227). Catalysed by UDP-N-acetylglucosamine--N-acetylmuramyl-(pentapeptide) pyrophosphoryl-undecaprenol N-acetylglucosamine transferase: murG (DIU38_020615).
UDP-N-acetylmuramoyl-L-alanyl-D-glutamate => UDP-N-acetylmuramoyl-L-alanyl-gamma-D-glutamyl-meso-2,6-diaminopimelate. ATP + UDP-N-acetylmuramoyl-L-alanyl-D-glutamate + meso-2,6-Diaminoheptanedioate <=> ADP + Orthophosphate + UDP-N-acetylmuramoyl-L-alanyl-gamma-D-glutamyl-meso-2,6-diaminopimelate (R02788, EC 6.3.2.13). Catalysed by UDP-N-acetylmuramoyl-L-alanyl-D-glutamate--2,6-diaminopimelate ligase: DIU38_020635.
UDP-N-acetylmuramoyl-L-alanyl-gamma-D-glutamyl-meso-2,6-diaminopimelate + D-Alanyl-D-alanine => UDP-N-acetylmuramoyl-L-alanyl-D-glutamyl-6-carboxy-L-lysyl-D-alanyl-D-alanine. ATP + UDP-N-acetylmuramoyl-L-alanyl-gamma-D-glutamyl-meso-2,6-diaminopimelate + D-Alanyl-D-alanine <=> ADP + Orthophosphate + UDP-N-acetylmuramoyl-L-alanyl-D-glutamyl-6-carboxy-L-lysyl-D-alanyl-D-alanine (R04617, EC 6.3.2.10). Catalysed by Alr-MurF fusion protein: DIU38_003495; UDP-N-acetylmuramoyl-tripeptide--D-alanyl-D-alanine ligase: murF.
UDP-N-acetylmuramoyl-L-alanyl-D-glutamyl-6-carboxy-L-lysyl-D-alanyl-D-alanine + di-trans,poly-cis-Undecaprenyl phosphate => Undecaprenyl-diphospho-N-acetylmuramoyl-L-alanyl-D-glutamyl-meso-2,6-diaminopimeloyl-D-alanyl-D-alanine. UDP-N-acetylmuramoyl-L-alanyl-D-glutamyl-6-carboxy-L-lysyl-D-alanyl-D-alanine + di-trans,poly-cis-Undecaprenyl phosphate <=> UMP + Undecaprenyl-diphospho-N-acetylmuramoyl-L-alanyl-D-glutamyl-meso-2,6-diaminopimeloyl-D-alanyl-D-alanine (R05630, EC 2.7.8.13). Catalysed by phospho-N-acetylmuramoyl-pentapeptide-transferase: DIU38_020630.
Undecaprenyl-diphospho-N-acetylmuramoyl-L-alanyl-D-glutamyl-meso-2,6-diaminopimeloyl-D-alanyl-D-alanine => Undecaprenyl-diphospho-N-acetylmuramoyl-(N-acetylglucosamine)-L-alanyl-D-glutamyl-meso-2,6-diaminopimeloyl-D-alanyl-D-alanine. Undecaprenyl-diphospho-N-acetylmuramoyl-L-alanyl-D-glutamyl-meso-2,6-diaminopimeloyl-D-alanyl-D-alanine + UDP-N-acetyl-alpha-D-glucosamine <=> Undecaprenyl-diphospho-N-acetylmuramoyl-(N-acetylglucosamine)-L-alanyl-D-glutamyl-meso-2,6-diaminopimeloyl-D-alanyl-D-alanine + UDP (R05032, EC 2.4.1.227). Catalysed by UDP-N-acetylglucosamine--N-acetylmuramyl-(pentapeptide) pyrophosphoryl-undecaprenol N-acetylglucosamine transferase: murG.
UDP-N-acetyl-3-(1-carboxyvinyl)-D-glucosamine => UDP-N-acetylmuramate. UDP-N-acetylmuramate + NADP+ <=> UDP-N-acetyl-3-(1-carboxyvinyl)-D-glucosamine + NADPH + H+ (R03192, EC 1.3.1.98). Catalysed by UDP-N-acetylmuramate dehydrogenase: murB.
D-Alanine <=> D-Alanyl-D-alanine. ATP + 2 D-Alanine <=> ADP + Orthophosphate + D-Alanyl-D-alanine (R01150, EC 6.3.2.4). Catalysed by D-alanine-D-alanine ligase: DIU38_010880.
trans,trans-Farnesyl diphosphate => di-trans,poly-cis-Undecaprenyl diphosphate. trans,trans-Farnesyl diphosphate + 8 Isopentenyl diphosphate <=> di-trans,poly-cis-Undecaprenyl diphosphate + 8 Diphosphate (R06447, EC 2.5.1.31). Catalysed by undecaprenyl diphosphate synthase: DIU38_018590.
di-trans,poly-cis-Undecaprenyl diphosphate => di-trans,poly-cis-Undecaprenyl phosphate. di-trans,poly-cis-Undecaprenyl diphosphate + H2O <=> di-trans,poly-cis-Undecaprenyl phosphate + Orthophosphate (R05627, EC 3.6.1.27). Catalysed by undecaprenyl-diphosphatase: DIU38_029450.

## Other genes on the map
mtgA (DIU38_000585): monofunctional biosynthetic peptidoglycan transglycosylase [K03814; EC 2.4.99.28]
DIU38_006795: penicillin-binding protein [K05366; EC 2.4.99.28, 3.4.16.4]
DIU38_030390: penicillin-binding protein [K05366; EC 2.4.99.28, 3.4.16.4]
pbpC (DIU38_012655): penicillin-binding protein 1C [K05367; EC 2.4.99.28]
DIU38_020620: cell division protein FtsW [K03588; EC 2.4.99.28]
rodA (DIU38_032610): rod shape-determining protein RodA [K05837; EC 2.4.99.28]
mrdA (DIU38_032615): penicillin-binding protein 2 [K05515; EC 3.4.16.4]
DIU38_020640: transpeptidase family protein [K03587; EC 3.4.16.4]
dacB (DIU38_017225): D-alanyl-D-alanine carboxypeptidase/D-alanyl-D-alanine-endopeptidase [K07259; EC 3.4.16.4, 3.4.21.-]
DIU38_026965: peptidase S13 [K07259; EC 3.4.16.4, 3.4.21.-]
DIU38_027195: serine hydrolase [K21469; EC 3.4.16.4]
